Cell-extracellular matrix interactions

Organism: Dictyostelium discoideum
Source: Reactome R-DDI-446353

Inferred computationally, by protein orthology, from the curated human pathway; names of forms and residue numbers follow that pathway's proteins.

Part of: Cell junction organization
Sub-pathways:
- Regulation of cytoskeletal remodeling and cell spreading by IPP complex components

Evidence (PubMed): 15246679, 16314921

Steps:

Reaction 1: Migfilin interacts with VASP
Inputs: VASP + ChLim
Outputs: MIGFILIN:VASP
Compartment: cytosol
Where:
  MIGFILIN:VASP = complex of VASP, ChLim
Evidence (PubMed): 16531412

Genes (sub-pathways included) (4): ChLim, DDB_G0271356, lrrA, vasp